MapMan bin: Lipid metabolism > lipid degradation > phospholipase activities
Species: Oryza sativa Kitaake
Database: MapMan bin assignment (PLAZA 5.0)
Identifier: 5.7.2
Parent bin: Lipid metabolism > lipid degradation
Child terms with annotated genes: Lipid metabolism > lipid degradation > phospholipase activities > phospholipase A1 activities (22); Lipid metabolism > lipid degradation > phospholipase activities > phospholipase A2 activities (22); Lipid metabolism > lipid degradation > phospholipase activities > phospholipase C activities (5); Lipid metabolism > lipid degradation > phospholipase activities > phospholipase D activities (14)

Lipid metabolism > lipid degradation > phospholipase activities > phospholipase A1 activities (22):
OsKitaake08g028800, OsKitaake05g272100, OsKitaake01g106800, OsKitaake05g148100, OsKitaake01g298900, OsKitaake01g244700, OsKitaake08g008300, OsKitaake01g436400, OsKitaake05g272000, OsKitaake09g112300, OsKitaake10g192500, OsKitaake11g108500, OsKitaake02g258200, OsKitaake02g270500, OsKitaake11g030000, OsKitaake07g109800, OsKitaake01g262700, OsKitaake01g263500, OsKitaake01g263100, OsKitaake01g262600, OsKitaake11g108400, OsKitaake01g436500

Lipid metabolism > lipid degradation > phospholipase activities > phospholipase A2 activities (22):
- OsKitaake01g435000
- OsKitaake02g396700
- OsKitaake03g114800
- OsKitaake03g118400
- OsKitaake03g205200
- OsKitaake03g267400
- OsKitaake03g308900
- OsKitaake03g364400
- OsKitaake07g031300
- OsKitaake07g164400
- OsKitaake08g136100
- OsKitaake08g186200
- OsKitaake08g186300
- OsKitaake08g186400
- OsKitaake09g129100
- OsKitaake11g160200
- OsKitaake11g196200
- OsKitaake11g196400
- OsKitaake12g171400
- OsKitaake12g171600
- OsKitaake12g171800
- OsKitaake12g208600

Lipid metabolism > lipid degradation > phospholipase activities > phospholipase C activities (5):
- OsKitaake01g001600
- OsKitaake01g476200
- OsKitaake03g398500
- OsKitaake03g418200
- OsKitaake11g183700

Lipid metabolism > lipid degradation > phospholipase activities > phospholipase D activities (14):
OsKitaake01g051500 OsKitaake01g145600 OsKitaake03g016500 OsKitaake03g203600 OsKitaake03g408400 OsKitaake05g052500 OsKitaake05g131400 OsKitaake06g207200 OsKitaake06g207300 OsKitaake06g207400 OsKitaake07g094900 OsKitaake09g102600 OsKitaake09g183500 OsKitaake10g164500
